EMBL GEMs Idiomarina atlantica MCCC 1A10513: genome-scale metabolic model of Idiomarina atlantica MCCC 1A10513
Built automatically with CarveMe from the RefSeq genome (Machado et al. 2018, PMID 30192979).

The model has 1701 reactions, 1254 metabolites and 658 genes. Metabolites by compartment: cytosol 804, periplasm 270, extracellular space 180.
The model file names no subsystems; reactions are grouped by the subsystem or pathway that their identifiers have in BiGG, VMH, KEGG or MetaCyc, so a group may be only a fragment of its pathway.

Subsystems (reactions, genes):
- Glycerophospholipid metabolism: 202, 19
- Exchange and demand reactions: 175, 0
- Transport, Outer Membrane Porin: 145, 3
- Cofactor and Prosthetic Group Biosynthesis: 130, 119
- Transport, Inner Membrane: 124, 23
- Cell Envelope Biosynthesis: 104, 32
- Nucleotide Salvage Pathway: 99, 54
- Membrane Lipid Metabolism: 55, 25
- Alternate Carbon Metabolism: 50, 40
- Lipopolysaccharide Biosynthesis / Recycling: 50, 24
- Inorganic Ion Transport and Metabolism: 42, 27
- Transport: 36, 32
- Murein Recycling: 31, 17
- Arginine and proline metabolism: 28, 26
- Transport, extracellular: 27, 21
- Oxidative Phosphorylation: 24, 27
- Purine and Pyrimidine Biosynthesis: 23, 23
- Transport, Outer Membrane: 20, 15
- Valine, leucine, and isoleucine metabolism: 20, 16
- Tyrosine, Tryptophan, and Phenylalanine Metabolism: 19, 17
- Methionine Metabolism: 17, 10
- Glycolysis / Gluconeogenesis: 15, 22
- Histidine metabolism: 15, 14
- Reactions with no subsystem: 14, 10
- Threonine and Lysine Metabolism: 13, 15
- Pentose phosphate pathway: 11, 10
- Murein Biosynthesis: 11, 6
- Citric Acid Cycle: 10, 17
- Cysteine Metabolism: 10, 15
- Folate Metabolism: 9, 11
- Glycine and Serine Metabolism: 9, 11
- Amino acids and related molecules: 7, 4
- Tyrosine metabolism: 6, 4
- Nitrogen metabolism: 6, 4
- Alanine and Aspartate Metabolism: 6, 6
- Lysine metabolism: 6, 4
- Fatty Acid Metabolism: 6, 5
- Glutamate metabolism: 6, 7
- Pyruvate metabolism: 5, 7
- 4 hydroxyphenylacetate catabolism: 5, 1
- NAD Metabolism: 5, 3
- Nucleotides and nucleic acids: 4, 1
- Aromatic Compounds Degradation, B Ketoadipate pathway: 4, 1
- Galactose metabolism: 4, 1
- Lipids: 4, 1
- Amino Acid Metabolism: 4, 4
- Anaplerotic Reactions: 4, 6
- Fatty Acid Degradation: 3, 3
- Glycine, serine and threonine metabolism: 3, 2
- Aromatic Compound degradation: 3, 1
- Nucleotides: 3, 3
- Folate biosynthesis: 3, 2
- Fatty acid activation: 3, 1
- Glycine, serine, alanine, and threonine metabolism: 3, 4
- Methylglyoxal Metabolism: 3, 3
- PHAs Metabolism: 2, 0
- Vitamins and Cofactor Biosynthesis: 2, 2
- Propanoate metabolism: 2, 3
- Redox Metabolism: 2, 2
- Other Amino Acid Metabolism: 2, 3
- Riboflavin metabolism: 2, 2
- Carbohydrates and related molecules: 2, 1
- Channel-type facilitator: 2, 5
- Biomass and maintenance functions: 2, 3
- Gluconeogenesis: 2, 1
- Respiration: 2, 1
- Benzoate degradation: 1, 0
- Coenzymes and prosthetic groups: 1, 0
- IMP Biosynthesis: 1, 2
- Stickland Reaction: 1, 1
- Other function: 1, 1
- Tetrahydrobiopterin: 1, 0
- Valine, leucine and isoleucine degradation: 1, 0
- Iron uptake and metabolism: 1, 3
- Membrane Metabolism: 1, 0
- Putative Transporters: 1, 0
- Glycerolipid metabolism: 1, 1
- Glyoxylate and dicarboxylate metabolism: 1, 0
- Calvin cycle/Pentose phosphate pathway: 1, 1
- Butanoate metabolism: 1, 1
- Terpenoid backbone biosynthesis: 1, 1
- Laminarine Metabolism: 1, 1
- Nucleotide Metabolism: 1, 1
- Polyprenyl Metabolism: 1, 1
- Other: 1, 0
- Nitrite metabolism: 1, 1
- Arabinogalactan biosynthesis: 1, 0
- Glutathione metabolism: 1, 0
- TCA cycle: 1, 1
- Homogentisate Pathway: 1, 1
- Vitamin B6 metabolism: 1, 2
- Pyridoxine Metabolism: 1, 1
- Fructose and mannose metabolism: 1, 0
- Secondary transporters: 1, 1
- Glycogen and sucrose metabolism: 1, 1
- Oxidoreduction of electron transfer metabolites: 1, 1
- Energy Metabolism: 1, 1
- Phosphate and sulfur: 1, 1
- Cofactor and Prosthetic Group Metabolism: 1, 3
- Nucleotide interconversion: 1, 0
- Aminosugar metabolism: 1, 1

Biomass reaction Biomass reaction: 0.000215957 10-Formyltetrahydrofolate + 0.497466 L-Alanine + 0.000215957 S-Adenosyl-L-methionine + 0.286451 L-Arginine + 0.233442 L-Asparagine + 0.233442 L-Aspartate + 52.4155 ATP + 0.00504062 Calcium + 0.00504062 Chloride + 0.000557809 Coenzyme A + 9.68419e-05 Co2+ + 0.129292 CTP + 0.000686609 Cu2+ + 0.0886878 L-Cysteine + 0.0253397 DATP + 0.0261638 DCTP + 0.0261638 DGTP + 0.0253397 DTTP + 0.000215957 Flavin adenine dinucleotide oxidized + 0.00650293 Fe2+ + 0.00756142 Fe3+ + 0.254849 L-Glutamine + 0.254849 L-Glutamate + 0.59329 Glycine + 0.208303 GTP + 47.0666 H2O + 0.0917461 L-Histidine + 0.281354 L-Isoleucine + 0.189029 Potassium + 0.436303 L-Leucine + 0.332324 L-Lysine + 0.148832 L-Methionine + 0.00840103 Magnesium + 0.000215957 5,10-Methylenetetrahydrofolate + 0.000669178 Mn2+ + 9.68419e-05 Menaquinol 8 + 0.00177318 Nicotinamide adenine dinucleotide + 0.000432883 Nicotinamide adenine dinucleotide phosphate + 0.179414 L-Phenylalanine + 0.214074 L-Proline + 0.000215957 Pyridoxal 5'-phosphate + 0.000215957 Riboflavin + 0.208977 L-Serine + 0.004201 Sulfate + 0.000215957 5,6,7,8-Tetrahydrofolate + 0.000215957 Thiamine diphosphate + 0.245675 L-Threonine + 0.0550478 L-Tryptophan + 0.133541 L-Tyrosine + 0.0968419 Undecaprenyl-diphospho-N-acetylmuramoyl-(N-acetylglucosamine)-L-ala-D-glu-meso-2,6-diaminopimeloyl-D-ala-D-ala + 0.139553 UTP + 0.409798 L-Valine + 0.000330231 Zinc => 52.2462 ADP + 52.2462 H+ + 52.242 Phosphate + 0.749462 Diphosphate